Thiamine metabolism in unclassified Prevotella (metagenomic species pangenome msp_1636)
Subsystem of Gut microbiome atlas model msp_1636, a genome-scale metabolic model of unclassified Prevotella (metagenomic species pangenome msp_1636). It holds 7 reactions.
The model file names no subsystems; reactions are grouped by the subsystem or pathway that their identifiers have in BiGG, VMH, KEGG or MetaCyc, so a group may be only a fragment of its pathway.

reaction | equation | compartment | EC | gene rule | PMID
ATP:4-amino-5-hydroxymethyl-2-methylpyrimidine 5-phosphotransferase | ATP + Toxopyrimidine => ADP + 4-Amino-5-phosphomethyl-2-methylpyrimidine | cytosol | 2.7.1.49 | - | -
ATP:4-amino-2-methyl-5-phosphomethylpyrimidine phosphotransferase | ATP + 4-Amino-5-phosphomethyl-2-methylpyrimidine <=> ADP + 4-Amino-2-methyl-5-diphosphomethylpyrimidine | cytosol | 2.7.4.7 | - | -
2-Methyl-4-amino-5-hydroxymethylpyrimidine-diphosphate:4-methyl-5- | H+ + 4-Methyl-5--2-phosphoethyl-thiazole + 4-Amino-2-methyl-5-diphosphomethylpyrimidine <=> PPi + Thiamine phosphate | cytosol | 2.5.1.3 | - | -
ATP:thiamin-phosphate phosphotransferase | ATP + Thiamine phosphate <=> ADP + TPP | cytosol | 2.7.4.16 | - | -
Thiamin diphosphate phosphohydrolase | H2O + TPP => Phosphate + H+ + Thiamine phosphate | cytosol | 3.6.1.15 | - | -
thiamin phosphatase, extracellular | H2O + Thiamine phosphate => Phosphate + H+ + Thiamin | cytosol | 3.1.3.-, 3.1.3.2 | - | -
1-Deoxy-D-xylulose-5-phosphate pyruvate-lyase (carboxylating) | Pyruvate + H+ + Glyceraldehyde3-phosphate => CO2 + 1-deoxy-D-xylulose5-phosphate | cytosol | 2.2.1.7 | - | -